# D-Amino acid metabolism - Chryseobacterium daecheongense
KEGG pathway cdae00470
Organism: Chryseobacterium daecheongense (Prokaryotes > Bacteria > Bacteroidota > Chryseobacterium)
Genes are placed on KEGG's reference pathway by orthology. The organism may not use every step.
Class: Metabolism > Metabolism of other amino acids

[Reactions]
  L-Alanine <=> D-Alanine (R00401, EC 5.1.1.1). Catalysed by Alr-MurF fusion protein: MUU74_05100.
  D-Alanine => D-Alanyl-D-alanine. ATP + 2 D-Alanine <=> ADP + Orthophosphate + D-Alanyl-D-alanine (R01150, EC 6.3.2.4). Catalysed by D-alanine-D-alanine ligase: MUU74_01900.
  D-Glutamate => UDP-N-acetylmuramoyl-L-alanyl-D-glutamate. ATP + UDP-N-acetylmuramoyl-L-alanine + D-Glutamate <=> ADP + Orthophosphate + UDP-N-acetylmuramoyl-L-alanyl-D-glutamate (R02783, EC 6.3.2.9). Catalysed by UDP-N-acetylmuramoylalanine--D-glutamate ligase: murD (MUU74_05480).
  N-Acetyl-D-glutamate <=> N-Acetyl-L-glutamate (R13097, EC 5.1.1.25). Catalysed by L-Ala-D/L-Glu epimerase / N-acetyl-D-glutamate racemase: MUU74_06040.
  L-Glutamate <=> D-Glutamate (R00260, EC 5.1.1.3). Catalysed by glutamate racemase: murI (MUU74_01875).
  LL-2,6-Diaminoheptanedioate <=> meso-2,6-Diaminoheptanedioate (R02735, EC 5.1.1.7). Catalysed by diaminopimelate epimerase: dapF (MUU74_15495).
  meso-2,6-Diaminoheptanedioate => L-Lysine. meso-2,6-Diaminoheptanedioate <=> L-Lysine + CO2 (R00451, EC 4.1.1.20). Catalysed by diaminopimelate decarboxylase: lysA (MUU74_05855).
